Carubv10002187m.g targets
Capsella rubella, PlantRegMap

Method: promoter motif matches that lie in conserved elements or pass the FunTFBS conservation filter

Targets with a functional binding site (FunTFBS) (52):
Carubv10023152m.g Carubv10005153m.g Carubv10006344m.g Carubv10016472m.g Carubv10013377m.g Carubv10006430m.g Carubv10026930m.g Carubv10004638m.g Carubv10021349m.g Carubv10006020m.g Carubv10013595m.g Carubv10013350m.g Carubv10003772m.g Carubv10012990m.g Carubv10010233m.g Carubv10015406m.g Carubv10021479m.g Carubv10028645m.g Carubv10023795m.g Carubv10007491m.g Carubv10011369m.g Carubv10009317m.g Carubv10010703m.g Carubv10025748m.g Carubv10023473m.g
Carubv10023109m.g Carubv10020029m.g Carubv10022693m.g Carubv10006222m.g Carubv10013141m.g Carubv10014229m.g Carubv10006988m.g Carubv10003570m.g Carubv10011741m.g Carubv10015328m.g Carubv10007408m.g Carubv10027970m.g Carubv10010385m.g Carubv10023845m.g Carubv10022803m.g Carubv10028591m.g Carubv10003684m.g Carubv10016892m.g Carubv10007726m.g Carubv10027129m.g Carubv10014793m.g Carubv10024932m.g Carubv10007740m.g Carubv10002920m.g Carubv10028376m.g
Carubv10027752m.g Carubv10018354m.g

Targets with a motif in a conserved element (159):
Carubv10000208m.g, Carubv10000659m.g, Carubv10000772m.g, Carubv10000980m.g, Carubv10001105m.g, Carubv10001507m.g, Carubv10001558m.g, Carubv10001936m.g, Carubv10002113m.g, Carubv10002460m.g, Carubv10002463m.g, Carubv10002621m.g, Carubv10002700m.g, Carubv10002877m.g, Carubv10002894m.g, Carubv10002989m.g, Carubv10003100m.g, Carubv10003129m.g, Carubv10003237m.g, Carubv10003407m.g, Carubv10003611m.g, Carubv10003714m.g, Carubv10004062m.g, Carubv10004063m.g, Carubv10004102m.g,
Carubv10004275m.g, Carubv10004424m.g, Carubv10004443m.g, Carubv10004629m.g, Carubv10005245m.g, Carubv10005554m.g, Carubv10005602m.g, Carubv10005634m.g, Carubv10005942m.g, Carubv10006416m.g, Carubv10006490m.g, Carubv10006533m.g, Carubv10006646m.g, Carubv10006884m.g, Carubv10006904m.g, Carubv10007091m.g, Carubv10007152m.g, Carubv10007338m.g, Carubv10007375m.g, Carubv10007502m.g, Carubv10007589m.g, Carubv10008267m.g, Carubv10008273m.g, Carubv10008580m.g, Carubv10008712m.g,
Carubv10009171m.g, Carubv10009349m.g, Carubv10009637m.g, Carubv10009658m.g, Carubv10009886m.g, Carubv10009922m.g, Carubv10010093m.g, Carubv10010526m.g, Carubv10010974m.g, Carubv10010989m.g, Carubv10011416m.g, Carubv10011441m.g, Carubv10011480m.g, Carubv10011548m.g, Carubv10011616m.g, Carubv10011634m.g, Carubv10011724m.g, Carubv10011779m.g, Carubv10012032m.g, Carubv10012163m.g, Carubv10012281m.g, Carubv10012312m.g, Carubv10012430m.g, Carubv10012446m.g, Carubv10012506m.g,
Carubv10012585m.g, Carubv10012610m.g, Carubv10013100m.g, Carubv10013390m.g, Carubv10013455m.g, Carubv10013659m.g, Carubv10014047m.g, Carubv10014309m.g, Carubv10014631m.g, Carubv10014789m.g, Carubv10014811m.g, Carubv10014977m.g, Carubv10015034m.g, Carubv10015096m.g, Carubv10015339m.g, Carubv10015481m.g, Carubv10015701m.g, Carubv10015926m.g, Carubv10016093m.g, Carubv10016107m.g, Carubv10016443m.g, Carubv10016932m.g, Carubv10017258m.g, Carubv10017398m.g, Carubv10017922m.g,
Carubv10018192m.g, Carubv10018764m.g, Carubv10018824m.g, Carubv10019166m.g, Carubv10019168m.g, Carubv10019730m.g, Carubv10019834m.g, Carubv10019892m.g, Carubv10019959m.g, Carubv10020041m.g, Carubv10020140m.g, Carubv10020141m.g, Carubv10020537m.g, Carubv10020622m.g, Carubv10020938m.g, Carubv10021516m.g, Carubv10021656m.g, Carubv10021691m.g, Carubv10021723m.g, Carubv10021766m.g, Carubv10021871m.g, Carubv10021986m.g, Carubv10022068m.g, Carubv10022329m.g, Carubv10022403m.g,
Carubv10022783m.g, Carubv10023372m.g, Carubv10023452m.g, Carubv10023654m.g, Carubv10023840m.g, Carubv10024009m.g, Carubv10024015m.g, Carubv10024171m.g, Carubv10024687m.g, Carubv10024693m.g, Carubv10024993m.g, Carubv10025099m.g, Carubv10025233m.g, Carubv10025258m.g, Carubv10025483m.g, Carubv10025635m.g, Carubv10025678m.g, Carubv10025907m.g, Carubv10026288m.g, Carubv10026494m.g, Carubv10026624m.g, Carubv10026684m.g, Carubv10026774m.g, Carubv10027043m.g, Carubv10027111m.g,
Carubv10027425m.g, Carubv10027518m.g, Carubv10027550m.g, Carubv10027704m.g, Carubv10027919m.g, Carubv10028497m.g, Carubv10028539m.g, Carubv10028566m.g, Carubv10028623m.g
